RNA polymerase in Duffyella gerundensis AR

Genome GCF_020342335.1 (Gammaproteobacteria); 8 of 16 orthologous groups present.

- RpoA, DNA-directed RNA polymerase, alpha subunit/40 kD subunit (COG0202): J9874_RS15185 (WP_067427376.1, 329 aa)
- RpoB, DNA-directed RNA polymerase, beta subunit/140 kD subunit (COG0085): J9874_RS00995 (WP_067434405.1, 1342 aa)
- RpoC, DNA-directed RNA polymerase, beta' subunit/160 kD subunit (COG0086): J9874_RS01000 (WP_187487179.1, 1406 aa)
- RpoD, DNA-directed RNA polymerase, sigma subunit (sigma70/sigma32) (COG0568): J9874_RS03225 (WP_067433193.1, 330 aa), J9874_RS14525 (WP_067427599.1, 613 aa), J9874_RS15825 (WP_067427102.1, 285 aa)
- RpoE, DNA-directed RNA polymerase specialized sigma subunit, sigma24 family (COG1595): J9874_RS03680 (WP_067432979.1, 191 aa), J9874_RS13305 (WP_071852480.1, 175 aa), J9874_RS19605 (WP_067437001.1, 157 aa)
- RpoN, DNA-directed RNA polymerase specialized sigma subunit, sigma54 homolog (COG1508): J9874_RS14820 (WP_067427490.1, 477 aa)
- RpoZ, DNA-directed RNA polymerase, subunit K/omega (COG1758): J9874_RS16910 (WP_067426563.1, 91 aa)
- FliA, DNA-directed RNA polymerase specialized sigma subunit (COG1191): J9874_RS06235 (WP_067431600.1, 240 aa)
Not found in this genome: RpoE (COG3343), RpoEps (COG5503), RpoF (COG1460), RPB5 (COG2012), RPB7 (COG1095), RPB9 (COG1594), RPB11 (COG1761), RPC10 (COG1996)
